One subsystem of EMBL GEMs Marinobacter nitratireducens AK21, a genome-scale metabolic model of Marinobacter nitratireducens AK21: 4 reactions and 2 genes.
The model file names no subsystems; reactions are grouped by the subsystem or pathway that their identifiers have in BiGG, VMH, KEGG or MetaCyc, so a group may be only a fragment of its pathway.

- ATP + Deamino-NAD+ + L-Glutamine + H2O => AMP + L-Glutamate + H+ + NAD+ + Diphosphate in the cytosol. Nicotinate-mononucleotide adenylyltransferase (EC 6.3.5.1), encoded by WP_036134611.1.
- H2O + NMN => Phosphate + N Ribosylnicotinamide C11H15N2O5 in the cytosol. Nicotinamide ribonucleotide phosphohydrolase (EC 3.1.3.5), encoded by WP_036129272.1.
- H+ + Nicotinate + Alpha-D-Ribose 1-phosphate => Phosphate + Nicotinate D-ribonucleoside in the cytosol. Nucleotide phosphatase (EC 2.4.2.1), no gene assigned.
- ATP + Nicotinate D-ribonucleoside => ADP + H+ + Nicotinate D-ribonucleotide in the cytosol. Nicotinate D-ribonucleotide synthase (ATP) (EC 2.7.1.173), encoded by WP_036129272.1.

Genes: WP_036134611.1, WP_036129272.1

Subsystem: NAD Metabolism